Organism: Oryza sativa ssp. indica
Source: MapMan bin assignment (PLAZA 5.0)

Genes assigned to this bin (1):
- OsR498G0917743800.01

MapMan bin: RNA biosynthesis > RNA polymerase II-dependent transcription > transcription termination > helicase (SEN1)
Identifier: 15.3.6.1
Parent bin: RNA biosynthesis > RNA polymerase II-dependent transcription > transcription termination
